LOC_Os10g02584 targets
Oryza sativa Japonica Group, PlantRegMap

Family: BBR-BPC
Method: promoter motif matches that lie in conserved elements or pass the FunTFBS conservation filter

Targets with a functional binding site (FunTFBS) (360):
LOC_Os07g19080, LOC_Os02g45130, LOC_Os08g23550, LOC_Os04g56980, LOC_Os10g30080, LOC_Os10g38470, LOC_Os07g03780, LOC_Os09g08400, LOC_Os12g35220, LOC_Os11g45120, LOC_Os06g09420, LOC_Os12g33020, LOC_Os12g17310, LOC_Os02g08530, LOC_Os02g54580, LOC_Os04g56090, LOC_Os05g31080, LOC_Os04g44220, LOC_Os01g28290, LOC_Os02g08240, LOC_Os12g40890, LOC_Os04g32420, LOC_Os08g42350, LOC_Os12g35750, LOC_Os10g20990,
LOC_Os03g55014, LOC_Os02g45770, LOC_Os02g57450, LOC_Os11g07370, LOC_Os11g25470, LOC_Os08g19780, LOC_Os01g70470, LOC_Os10g02770, LOC_Os04g50216, LOC_Os03g59540, LOC_Os02g53350, LOC_Os02g25070, LOC_Os03g31290, LOC_Os01g61610, LOC_Os09g04500, LOC_Os11g37210, LOC_Os03g28969, LOC_Os11g13860, LOC_Os07g01160, LOC_Os08g39120, LOC_Os04g17700, LOC_Os09g33610, LOC_Os11g37520, LOC_Os01g61220, LOC_Os12g39920,
LOC_Os03g31550, LOC_Os10g01044, LOC_Os05g23460, LOC_Os01g71000, LOC_Os02g01080, LOC_Os07g18140, LOC_Os08g44030, LOC_Os01g36810, LOC_Os05g11280, LOC_Os02g49810, LOC_Os05g18530, LOC_Os08g34010, LOC_Os06g16610, LOC_Os03g40100, LOC_Os09g09380, LOC_Os06g01750, LOC_Os12g15600, LOC_Os09g17049, LOC_Os07g01770, LOC_Os08g38900, LOC_Os03g12550, LOC_Os01g01810, LOC_Os10g21810, LOC_Os12g11950, LOC_Os12g07140,
LOC_Os12g24050, LOC_Os11g13420, LOC_Os07g39930, LOC_Os06g14520, LOC_Os01g46800, LOC_Os03g30590, LOC_Os02g08050, LOC_Os01g09860, LOC_Os02g57790, LOC_Os02g09860, LOC_Os07g08180, LOC_Os09g38970, LOC_Os01g29780, LOC_Os07g02790, LOC_Os08g32390, LOC_Os06g32720, LOC_Os05g04640, LOC_Os10g21720, LOC_Os08g31460, LOC_Os05g35000, LOC_Os04g29020, LOC_Os10g39932, LOC_Os03g07880, LOC_Os06g47010, LOC_Os08g01750,
LOC_Os06g28590, LOC_Os03g55560, LOC_Os01g15580, LOC_Os05g03870, LOC_Os01g66300, LOC_Os03g02830, LOC_Os08g39890, LOC_Os10g35450, LOC_Os10g42110, LOC_Os10g27460, LOC_Os09g02650, LOC_Os01g11820, LOC_Os02g43740, LOC_Os06g12380, LOC_Os05g01300, LOC_Os03g08700, LOC_Os01g49940, LOC_Os06g14670, LOC_Os02g15880, LOC_Os04g59480, LOC_Os01g73270, LOC_Os11g28910, LOC_Os03g59040, LOC_Os03g05760, LOC_Os01g08410,
LOC_Os03g22600, LOC_Os03g51440, LOC_Os05g18280, LOC_Os02g08500, LOC_Os10g25810, LOC_Os07g24080, LOC_Os07g38730, LOC_Os05g43030, LOC_Os10g05690, LOC_Os02g06350, LOC_Os05g27930, LOC_Os02g16560, LOC_Os12g22270, LOC_Os01g42660, LOC_Os03g06940, LOC_Os06g29880, LOC_Os04g59470, LOC_Os01g53870, LOC_Os05g05440, LOC_Os10g28690, LOC_Os06g02240, LOC_Os06g30330, LOC_Os03g22040, LOC_Os11g16940, LOC_Os09g07950,
LOC_Os12g02150, LOC_Os06g23030, LOC_Os10g19180, LOC_Os10g30500, LOC_Os07g20840, LOC_Os10g02270, LOC_Os03g62950, LOC_Os12g36870, LOC_Os03g60800, LOC_Os11g10310, LOC_Os01g33260, LOC_Os07g07770, LOC_Os05g25650, LOC_Os12g17840, LOC_Os02g49580, LOC_Os01g27180, LOC_Os04g31870, LOC_Os05g05120, LOC_Os01g56940, LOC_Os11g27680, LOC_Os09g10210, LOC_Os08g10530, LOC_Os07g01780, LOC_Os05g30400, LOC_Os02g35630,
LOC_Os07g44060, LOC_Os11g45200, LOC_Os06g50170, LOC_Os02g57520, LOC_Os12g18700, LOC_Os09g10980, LOC_Os01g14010, LOC_Os03g42770, LOC_Os03g48080, LOC_Os06g34550, LOC_Os02g35710, LOC_Os02g49550, LOC_Os03g19030, LOC_Os01g01700, LOC_Os01g66190, LOC_Os01g08570, LOC_Os06g38920, LOC_Os08g05330, LOC_Os08g34970, LOC_Os02g58000, LOC_Os08g10070, LOC_Os01g48530, LOC_Os02g25150, LOC_Os04g52410, LOC_Os02g39240,
LOC_Os06g35890, LOC_Os12g08210, LOC_Os02g46760, LOC_Os12g14120, LOC_Os08g32490, LOC_Os05g07930, LOC_Os04g44170, LOC_Os02g15885, LOC_Os01g13660, LOC_Os08g40090, LOC_Os03g54910, LOC_Os06g16330, LOC_Os12g34854, LOC_Os03g16850, LOC_Os03g21970, LOC_Os03g51740, LOC_Os08g37990, LOC_Os09g21140, LOC_Os11g39020, LOC_Os11g17300, LOC_Os05g31920, LOC_Os02g35010, LOC_Os12g20390, LOC_Os09g08000, LOC_Os04g24160,
LOC_Os09g10400, LOC_Os10g28540, LOC_Os09g20870, LOC_Os05g45540, LOC_Os11g06700, LOC_Os05g50890, LOC_Os11g31430, LOC_Os01g66590, LOC_Os03g19040, LOC_Os08g23090, LOC_Os05g23870, LOC_Os04g05060, LOC_Os01g54600, LOC_Os05g36140, LOC_Os06g44034, LOC_Os04g38900, LOC_Os08g14590, LOC_Os04g52590, LOC_Os08g05570, LOC_Os01g39180, LOC_Os07g42834, LOC_Os06g38910, LOC_Os06g34410, LOC_Os01g65550, LOC_Os01g52720,
LOC_Os11g35762, LOC_Os01g74600, LOC_Os05g45550, LOC_Os08g17720, LOC_Os05g08560, LOC_Os12g04790, LOC_Os03g24810, LOC_Os07g33680, LOC_Os11g17580, LOC_Os04g58734, LOC_Os12g28520, LOC_Os06g09080, LOC_Os06g36360, LOC_Os10g40555, LOC_Os02g06920, LOC_Os11g05160, LOC_Os02g44654, LOC_Os01g39090, LOC_Os11g31340, LOC_Os08g40290, LOC_Os07g17900, LOC_Os05g23450, LOC_Os02g14630, LOC_Os09g08525, LOC_Os01g16000,
LOC_Os01g09550, LOC_Os07g47510, LOC_Os12g10200, LOC_Os09g09450, LOC_Os04g55480, LOC_Os11g07640, LOC_Os01g39136, LOC_Os06g27800, LOC_Os11g08950, LOC_Os01g65780, LOC_Os06g17390, LOC_Os01g43750, LOC_Os02g45270, LOC_Os01g67160, LOC_Os03g27920, LOC_Os09g21840, LOC_Os03g20690, LOC_Os12g22610, LOC_Os05g23950, LOC_Os12g35250, LOC_Os05g27800, LOC_Os12g32810, LOC_Os04g32760, LOC_Os06g29100, LOC_Os03g49030,
LOC_Os03g06250, LOC_Os06g47020, LOC_Os02g51740, LOC_Os02g50390, LOC_Os04g21810, LOC_Os05g08440, LOC_Os03g40000, LOC_Os03g02970, LOC_Os06g43830, LOC_Os09g36110, LOC_Os01g25820, LOC_Os05g06220, LOC_Os12g18960, LOC_Os05g38020, LOC_Os08g37350, LOC_Os10g40550, LOC_Os01g58170, LOC_Os09g21830, LOC_Os03g47850, LOC_Os01g11190, LOC_Os03g47930, LOC_Os08g03760, LOC_Os04g11750, LOC_Os08g34400, LOC_Os12g17930,
LOC_Os01g71262, LOC_Os01g21650, LOC_Os12g09250, LOC_Os11g20520, LOC_Os07g09384, LOC_Os03g63110, LOC_Os03g38970, LOC_Os06g41990, LOC_Os07g06100, ChrUn.fgenesh.gene.84, LOC_Os08g44470, LOC_Os03g18510, LOC_Os02g24000, LOC_Os04g20540, LOC_Os03g36160, LOC_Os08g18110, LOC_Os07g38050, LOC_Os05g49100, LOC_Os12g37690, LOC_Os05g08970, LOC_Os09g38170, LOC_Os03g07570, LOC_Os03g59550, LOC_Os07g08790, LOC_Os09g11440,
LOC_Os11g25750, LOC_Os03g06990, LOC_Os06g45040, LOC_Os04g23820, LOC_Os02g35610, LOC_Os11g47039, LOC_Os08g06370, LOC_Os06g16919, LOC_Os11g04700, LOC_Os11g02120

Targets with a motif in a conserved element (1397):
LOC_Os06g24390, LOC_Os01g07490, LOC_Os01g55270, LOC_Os07g40580, LOC_Os02g03410, LOC_Os01g54560, LOC_Os04g41100, LOC_Os05g46270, LOC_Os08g40830, LOC_Os09g28390, LOC_Os01g41050, LOC_Os08g26880, LOC_Os01g42730, LOC_Os07g48596, LOC_Os06g02420, LOC_Os05g43490, LOC_Os03g11310, LOC_Os01g67850, LOC_Os03g16110, LOC_Os02g36350, LOC_Os07g22120, LOC_Os02g50840, LOC_Os08g28960, LOC_Os05g14010, LOC_Os01g41190,
LOC_Os11g28310, LOC_Os09g33555, LOC_Os03g20750, LOC_Os09g19700, LOC_Os08g06640, LOC_Os09g29070, LOC_Os04g30760, LOC_Os01g15480, LOC_Os04g15590, LOC_Os01g38570, LOC_Os09g33580, LOC_Os01g53800, LOC_Os06g46270, LOC_Os02g52480, LOC_Os03g06210, LOC_Os12g04500, LOC_Os07g42420, LOC_Os08g16820, LOC_Os08g27100, LOC_Os10g07544, LOC_Os11g07810, LOC_Os01g32160, LOC_Os12g10590, LOC_Os02g56150, LOC_Os05g25810,
LOC_Os04g16742, LOC_Os03g13600, LOC_Os06g42754, LOC_Os02g24598, LOC_Os12g42400, LOC_Os09g39370, LOC_Os07g37060, LOC_Os11g35350, LOC_Os03g51160, LOC_Os05g41795, LOC_Os08g33150, LOC_Os07g05380, LOC_Os04g48050, LOC_Os06g33510, LOC_Os05g22894, LOC_Os04g33080, LOC_Os05g28040, LOC_Os02g56250, LOC_Os08g29710, LOC_Os11g31705, LOC_Os02g21700, LOC_Os07g34730, LOC_Os12g06080, LOC_Os02g46650, LOC_Os02g37410,
LOC_Os01g50610, LOC_Os05g51030, LOC_Os08g35110, LOC_Os02g56570, LOC_Os01g43600, LOC_Os01g68324, LOC_Os08g15248, LOC_Os10g36810, LOC_Os02g44470, LOC_Os03g48960, LOC_Os04g52530, LOC_Os07g47090, LOC_Os04g41140, LOC_Os01g59660, LOC_Os12g38230, LOC_Os02g51320, LOC_Os02g37430, LOC_Os03g50870, LOC_Os03g17250, LOC_Os07g44710, LOC_Os05g47580, LOC_Os04g11560, LOC_Os05g39500, LOC_Os10g21290, LOC_Os08g39390,
LOC_Os04g34050, LOC_Os03g30260, LOC_Os09g19820, LOC_Os02g07810, LOC_Os07g05770, LOC_Os05g46090, LOC_Os01g70240, LOC_Os10g33030, LOC_Os01g43550, LOC_Os03g38870, LOC_Os02g54130, LOC_Os06g48280, LOC_Os05g07240, LOC_Os01g47470, LOC_Os12g39200, LOC_Os01g46260, LOC_Os07g08960, LOC_Os06g11010, LOC_Os09g38460, LOC_Os11g07010, LOC_Os04g16762, LOC_Os12g06670, LOC_Os03g21830, LOC_Os12g40840, LOC_Os09g34100,
LOC_Os12g05890, LOC_Os02g08370, LOC_Os10g38274, LOC_Os03g16910, LOC_Os01g57720, LOC_Os08g05950, LOC_Os09g11270, LOC_Os01g20780, LOC_Os01g04170, LOC_Os05g07270, LOC_Os02g02380, LOC_Os07g04060, LOC_Os02g43594, LOC_Os04g56939, LOC_Os08g41370, LOC_Os01g63460, LOC_Os08g03450, LOC_Os03g58850, LOC_Os02g54600, LOC_Os02g42000, LOC_Os03g62090, LOC_Os09g02360, LOC_Os02g51550, LOC_Os02g32440, LOC_Os11g01290,
LOC_Os12g07900, LOC_Os05g07764, LOC_Os06g01370, LOC_Os03g04990, LOC_Os06g06160, LOC_Os02g53370, LOC_Os02g52230, LOC_Os08g02050, LOC_Os01g25090, LOC_Os10g37480, LOC_Os03g19200, LOC_Os02g43880, LOC_Os03g52880, LOC_Os10g19330, LOC_Os09g33510, LOC_Os04g42290, LOC_Os06g43640, LOC_Os06g39510, LOC_Os06g39712, LOC_Os11g08980, LOC_Os01g48130, LOC_Os02g02750, LOC_Os01g65094, LOC_Os05g20080, LOC_Os08g27130,
LOC_Os05g22870, LOC_Os06g04889, LOC_Os11g43900, LOC_Os08g21460, LOC_Os10g33980, LOC_Os09g15320, LOC_Os12g12860, LOC_Os09g32240, LOC_Os03g13750, LOC_Os05g33730, LOC_Os06g09130, LOC_Os01g10504, LOC_Os09g32260, LOC_Os09g20990, LOC_Os03g50390, LOC_Os01g31860, LOC_Os01g54390, LOC_Os03g24220, LOC_Os06g39718, LOC_Os07g41694, LOC_Os03g16700, LOC_Os05g41210, LOC_Os09g21450, LOC_Os03g56840, LOC_Os08g18060,
LOC_Os09g28530, LOC_Os01g58035, LOC_Os06g38940, LOC_Os08g35710, LOC_Os08g37320, LOC_Os11g01439, LOC_Os03g14710, LOC_Os12g13660, LOC_Os07g13390, LOC_Os03g64320, LOC_Os03g50570, LOC_Os03g50325, LOC_Os01g15610, LOC_Os07g32590, LOC_Os01g64370, LOC_Os10g34570, LOC_Os03g21990, LOC_Os06g39708, LOC_Os01g14860, LOC_Os02g44360, LOC_Os02g47060, LOC_Os10g08590, LOC_Os02g26330, LOC_Os06g05650, LOC_Os06g14750,
LOC_Os06g42030, LOC_Os05g50160, LOC_Os02g43350, LOC_Os01g48339, LOC_Os01g09850, LOC_Os01g53730, LOC_Os06g49460, LOC_Os03g01740, LOC_Os01g04280, LOC_Os05g04050, LOC_Os02g51050, LOC_Os11g04050, LOC_Os03g43930, LOC_Os02g48170, LOC_Os12g37570, LOC_Os10g28665, LOC_Os01g59350, LOC_Os11g45250, LOC_Os01g48500, LOC_Os11g06020, LOC_Os02g24596, LOC_Os06g04420, LOC_Os01g48280, LOC_Os01g54400, LOC_Os05g07920,
LOC_Os01g63910, LOC_Os03g53510, LOC_Os02g45054, LOC_Os01g06400, LOC_Os11g41600, LOC_Os09g31390, LOC_Os03g59264, LOC_Os03g09045, LOC_Os08g06120, LOC_Os06g05890, LOC_Os05g03460, LOC_Os03g20590, LOC_Os04g51400, LOC_Os04g48880, LOC_Os06g40160, LOC_Os08g08810, LOC_Os05g05450, LOC_Os05g46370, LOC_Os02g49710, LOC_Os01g65902, LOC_Os06g17840, LOC_Os08g08430, LOC_Os01g14440, LOC_Os04g36040, LOC_Os01g68080,
LOC_Os07g05250, LOC_Os03g14570, LOC_Os09g32350, LOC_Os03g57160, LOC_Os01g16230, LOC_Os07g27260, LOC_Os03g21240, LOC_Os12g21700, LOC_Os11g37400, LOC_Os03g06410, LOC_Os12g30980, LOC_Os06g42824, LOC_Os05g01520, LOC_Os04g56646, LOC_Os03g05510, LOC_Os04g45650, LOC_Os01g08810, LOC_Os07g31480, LOC_Os11g35730, LOC_Os07g25460, LOC_Os07g06199, LOC_Os03g20310, LOC_Os06g09180, LOC_Os06g34460, LOC_Os11g06280,
LOC_Os10g21254, LOC_Os07g33660, LOC_Os08g15270, LOC_Os03g40830, LOC_Os09g32960, LOC_Os01g62390, LOC_Os01g04190, LOC_Os03g49880, LOC_Os10g41260, LOC_Os01g54100, LOC_Os04g38480, LOC_Os08g06410, LOC_Os10g01500, LOC_Os03g47300, LOC_Os02g53810, LOC_Os02g48720, LOC_Os05g34070, LOC_Os09g08670, LOC_Os03g07530, LOC_Os03g55400, LOC_Os12g37400, LOC_Os03g49210, LOC_Os06g45380, LOC_Os12g34840, LOC_Os02g52260,
LOC_Os12g37620, LOC_Os11g13930, LOC_Os01g42960, LOC_Os03g24339, LOC_Os03g46800, LOC_Os10g41430, LOC_Os07g25860, LOC_Os07g26190, LOC_Os05g32900, LOC_Os02g07300, LOC_Os01g66330, LOC_Os03g51000, LOC_Os05g28750, LOC_Os01g61420, LOC_Os02g46275, LOC_Os07g34240, LOC_Os08g02150, LOC_Os09g28770, LOC_Os12g43930, LOC_Os04g53730, LOC_Os05g09380, LOC_Os06g35300, LOC_Os05g09060, LOC_Os02g50950, LOC_Os03g53150,
LOC_Os01g67000, LOC_Os06g15580, LOC_Os08g34550, LOC_Os06g15820, LOC_Os01g69070, LOC_Os01g54050, LOC_Os03g55950, LOC_Os12g06464, LOC_Os02g38210, LOC_Os02g30480, LOC_Os02g10050, LOC_Os06g41900, LOC_Os03g38580, LOC_Os02g53990, LOC_Os02g50350, LOC_Os01g41600, LOC_Os01g68160, LOC_Os02g41780, LOC_Os03g37090, LOC_Os05g02230, LOC_Os02g36595, LOC_Os12g36220, LOC_Os03g18960, LOC_Os04g45510, LOC_Os12g23210,
LOC_Os08g05720, LOC_Os03g07790, LOC_Os01g15540, LOC_Os10g04370, LOC_Os11g05556, LOC_Os07g43740, LOC_Os07g44650, LOC_Os12g34016, LOC_Os06g13070, LOC_Os01g02000, LOC_Os07g08120, LOC_Os02g58180, LOC_Os01g58038, LOC_Os02g50560, LOC_Os08g25090, LOC_Os06g37450, LOC_Os03g28040, LOC_Os03g51650, LOC_Os03g42880, LOC_Os01g56300, LOC_Os08g02920, LOC_Os05g33610, LOC_Os09g31446, LOC_Os01g55690, LOC_Os09g29460,
LOC_Os04g57800, LOC_Os11g32840, LOC_Os01g55740, LOC_Os12g38200, LOC_Os08g19960, LOC_Os03g32314, ChrSy.fgenesh.gene.80, LOC_Os01g13740, LOC_Os05g43374, LOC_Os02g21870, LOC_Os02g26880, LOC_Os01g33290, LOC_Os07g48630, LOC_Os07g32580, LOC_Os01g03440, LOC_Os05g48990, LOC_Os12g38400, LOC_Os02g58600, LOC_Os04g31610, LOC_Os05g47970, LOC_Os03g51520, LOC_Os09g29584, LOC_Os02g53280, LOC_Os02g24700, LOC_Os01g71970,
LOC_Os05g50740, LOC_Os01g65480, LOC_Os03g41860, LOC_Os06g02570, LOC_Os01g63500, LOC_Os05g31690, LOC_Os02g03575, LOC_Os03g14220, LOC_Os09g12600, LOC_Os01g27250, LOC_Os12g42170, LOC_Os11g24740, LOC_Os04g24720, LOC_Os12g09300, LOC_Os05g50340, LOC_Os12g23590, LOC_Os04g34630, LOC_Os01g21830, LOC_Os01g57580, LOC_Os05g28350, LOC_Os08g33110, LOC_Os01g06390, LOC_Os08g11260, LOC_Os12g43940, LOC_Os08g44670,
LOC_Os02g26260, LOC_Os05g22670, LOC_Os08g19660, LOC_Os04g16812, LOC_Os07g25004, LOC_Os02g27060, LOC_Os04g14640, LOC_Os08g14330, LOC_Os05g33050, LOC_Os02g38970, LOC_Os08g38760, LOC_Os10g40140, LOC_Os06g30950, LOC_Os02g50845, LOC_Os12g41680, LOC_Os08g05840, LOC_Os04g21710, LOC_Os01g53640, LOC_Os03g24170, LOC_Os05g06440, LOC_Os02g44130, LOC_Os11g31930, LOC_Os07g22820, LOC_Os12g33928, LOC_Os06g35410,
LOC_Os01g16860, LOC_Os03g24250, LOC_Os07g06060, LOC_Os04g43580, LOC_Os02g24634, LOC_Os09g09370, LOC_Os08g33830, LOC_Os03g16780, LOC_Os02g51960, LOC_Os04g09900, LOC_Os10g21388, LOC_Os02g06430, LOC_Os07g37270, LOC_Os07g12810, LOC_Os03g54780, LOC_Os02g43310, LOC_Os07g09680, LOC_Os07g38090, LOC_Os08g38020, LOC_Os05g41580, LOC_Os04g01150, LOC_Os01g15460, LOC_Os03g26784, LOC_Os12g43950, LOC_Os08g37490,
LOC_Os12g37780, LOC_Os06g21580, LOC_Os09g02350, LOC_Os08g05520, LOC_Os07g44830, LOC_Os08g21700, LOC_Os12g05620, LOC_Os01g57966, LOC_Os01g29180, LOC_Os07g07530, LOC_Os10g27480, LOC_Os02g58620, LOC_Os12g37519, LOC_Os01g03330, LOC_Os03g61780, LOC_Os01g46640, LOC_Os10g39550, LOC_Os03g31880, LOC_Os07g23690, LOC_Os06g13680, LOC_Os03g24590, LOC_Os09g27950, LOC_Os07g49000, LOC_Os06g14170, LOC_Os01g07480,
LOC_Os09g33500, LOC_Os06g03580, LOC_Os12g09660, LOC_Os07g32440, LOC_Os12g34052, LOC_Os12g37660, LOC_Os08g13360, LOC_Os04g32030, LOC_Os02g08400, LOC_Os12g36920, LOC_Os08g15322, LOC_Os02g17680, LOC_Os01g53440, LOC_Os02g26120, LOC_Os04g45360, LOC_Os05g47810, LOC_Os11g10130, LOC_Os06g29120, LOC_Os01g70200, LOC_Os01g58400, LOC_Os04g16740, LOC_Os12g19600, LOC_Os05g40250, LOC_Os07g08970, LOC_Os01g13460,
LOC_Os03g01550, LOC_Os01g57294, LOC_Os02g01332, LOC_Os09g15170, LOC_Os04g57290, LOC_Os02g15980, LOC_Os04g53450, LOC_Os02g48600, LOC_Os02g28040, LOC_Os01g20870, LOC_Os08g25460, LOC_Os07g34310, LOC_Os06g34420, LOC_Os04g16876, LOC_Os04g53350, LOC_Os03g29045, LOC_Os10g14170, LOC_Os10g26859, LOC_Os11g37100, LOC_Os08g16940, LOC_Os11g05260, LOC_Os03g16610, LOC_Os03g13840, LOC_Os02g10200, LOC_Os05g31140,
LOC_Os02g43020, LOC_Os04g49530, LOC_Os07g39870, LOC_Os06g11330, LOC_Os04g31030, LOC_Os11g08090, LOC_Os02g51600, LOC_Os10g31840, LOC_Os07g24200, LOC_Os01g34890, LOC_Os08g22060, LOC_Os07g44690, LOC_Os04g17640, LOC_Os05g43670, LOC_Os04g17650, LOC_Os01g61880, LOC_Os05g02680, LOC_Os01g53710, LOC_Os03g47022, LOC_Os11g22360, LOC_Os08g43760, LOC_Os03g03340, LOC_Os04g59060, LOC_Os02g23990, LOC_Os02g43890,
LOC_Os01g53600, LOC_Os04g16782, LOC_Os09g27650, LOC_Os07g42410, LOC_Os01g36670, LOC_Os02g02140, LOC_Os08g04420, LOC_Os02g45980, LOC_Os11g19060, LOC_Os09g21230, LOC_Os03g22634, LOC_Os03g46320, LOC_Os06g39380, LOC_Os06g43690, LOC_Os10g26050, LOC_Os07g38740, LOC_Os01g55110, LOC_Os08g22034, LOC_Os06g21390, LOC_Os02g33944, LOC_Os05g13820, LOC_Os02g43320, LOC_Os06g42730, LOC_Os01g64990, LOC_Os08g06480,
LOC_Os01g51300, LOC_Os07g07870, LOC_Os04g19150, LOC_Os01g14670, LOC_Os12g42610, LOC_Os12g18160, LOC_Os09g38660, LOC_Os02g47620, LOC_Os11g12620, LOC_Os03g19090, LOC_Os08g25310, LOC_Os07g37610, LOC_Os09g29100, LOC_Os12g41180, LOC_Os04g57830, LOC_Os01g38930, LOC_Os12g38720, LOC_Os01g54090, LOC_Os07g07220, LOC_Os01g67240, LOC_Os03g16390, LOC_Os02g32570, LOC_Os02g09480, LOC_Os03g03150, LOC_Os02g36500,
LOC_Os06g45100, LOC_Os08g36790, LOC_Os08g39980, LOC_Os01g48190, LOC_Os03g56280, LOC_Os01g71220, LOC_Os01g55790, LOC_Os12g43560, LOC_Os07g06250, LOC_Os08g31340, LOC_Os07g39820, LOC_Os11g35080, LOC_Os03g40010, LOC_Os10g39880, LOC_Os12g33944, LOC_Os02g47240, LOC_Os11g20320, LOC_Os05g06290, LOC_Os03g10680, LOC_Os03g53500, LOC_Os07g34589, LOC_Os02g07770, LOC_Os01g74430, LOC_Os02g56560, LOC_Os07g09310,
LOC_Os02g45850, LOC_Os04g41900, LOC_Os07g25014, LOC_Os06g45770, LOC_Os03g10334, LOC_Os12g33070, LOC_Os06g45370, LOC_Os07g43350, LOC_Os12g32770, LOC_Os03g18970, LOC_Os01g67880, LOC_Os10g13960, LOC_Os01g56590, LOC_Os02g43380, LOC_Os08g38580, LOC_Os08g32960, LOC_Os02g47220, LOC_Os10g21244, LOC_Os03g21690, LOC_Os04g53670, LOC_Os03g57460, LOC_Os07g36170, LOC_Os06g39738, LOC_Os12g34419, LOC_Os01g47280,
LOC_Os12g16230, LOC_Os01g62920, LOC_Os01g27140, LOC_Os11g03530, LOC_Os03g18200, LOC_Os07g42610, LOC_Os10g27210, LOC_Os01g69250, LOC_Os04g21470, LOC_Os05g33520, LOC_Os08g34700, LOC_Os03g04300, LOC_Os03g62600, LOC_Os01g62410, LOC_Os08g17640, LOC_Os03g58650, LOC_Os09g08464, LOC_Os08g15258, LOC_Os03g53080, LOC_Os04g47990, LOC_Os07g31300, LOC_Os11g09140, LOC_Os11g04390, LOC_Os12g36820, LOC_Os06g28630,
LOC_Os04g53760, LOC_Os03g46110, LOC_Os09g38000, LOC_Os01g57650, LOC_Os06g09698, LOC_Os02g51500, LOC_Os06g11920, LOC_Os12g38260, LOC_Os12g41950, LOC_Os02g39480, LOC_Os01g25110, LOC_Os01g71310, LOC_Os02g22210, LOC_Os02g27510, LOC_Os04g56640, LOC_Os12g32760, LOC_Os05g11300, LOC_Os01g07880, LOC_Os12g28750, LOC_Os01g26000, LOC_Os05g27090, LOC_Os01g21930, LOC_Os05g28300, LOC_Os05g25784, LOC_Os01g53880,
LOC_Os02g52930, LOC_Os08g14400, LOC_Os01g07940, LOC_Os12g02450, LOC_Os03g54040, LOC_Os01g69830, LOC_Os08g01700, LOC_Os02g11770, LOC_Os02g03400, LOC_Os07g03160, LOC_Os02g43130, LOC_Os03g01530, LOC_Os03g58640, LOC_Os08g38320, LOC_Os03g03020, LOC_Os02g38120, LOC_Os04g39560, LOC_Os01g04814, LOC_Os02g30730, LOC_Os01g29740, LOC_Os12g05310, LOC_Os07g48570, LOC_Os07g06166, LOC_Os04g42980, LOC_Os04g53400,
LOC_Os05g48600, LOC_Os12g10360, LOC_Os02g03840, LOC_Os03g50810, LOC_Os08g41100, LOC_Os08g06040, LOC_Os07g39530, LOC_Os10g32509, LOC_Os01g64590, LOC_Os04g24450, LOC_Os06g12530, LOC_Os12g10630, LOC_Os01g60810, LOC_Os10g40130, LOC_Os01g57990, LOC_Os04g34560, LOC_Os03g36460, LOC_Os08g37940, LOC_Os04g33980, LOC_Os07g31500, LOC_Os01g56320, LOC_Os01g52630, LOC_Os03g04490, LOC_Os01g73234, LOC_Os03g06930,
LOC_Os03g53400, LOC_Os02g34350, LOC_Os05g22712, LOC_Os02g36590, LOC_Os03g19220, LOC_Os12g38660, LOC_Os03g16400, LOC_Os04g51440, LOC_Os12g38870, LOC_Os08g23270, LOC_Os02g47230, LOC_Os07g36465, LOC_Os05g48290, LOC_Os01g47700, LOC_Os02g26900, LOC_Os01g48440, LOC_Os03g20650, LOC_Os01g51280, LOC_Os03g11290, LOC_Os01g65600, LOC_Os01g55720, LOC_Os04g16854, LOC_Os02g13960, LOC_Os06g29830, LOC_Os05g39770,
LOC_Os02g25020, LOC_Os07g38530, LOC_Os09g13940, LOC_Os10g20630, LOC_Os01g59850, LOC_Os01g12470, LOC_Os01g02890, LOC_Os06g44480, LOC_Os11g37190, LOC_Os12g12490, LOC_Os01g63770, LOC_Os10g21300, LOC_Os08g11690, LOC_Os11g09170, LOC_Os10g41534, LOC_Os06g06300, LOC_Os03g06330, LOC_Os04g16736, LOC_Os08g22330, LOC_Os05g15800, LOC_Os12g01449, LOC_Os01g12310, LOC_Os06g28960, LOC_Os01g57324, LOC_Os01g04120,
LOC_Os01g14030, LOC_Os05g06470, LOC_Os09g38050, LOC_Os06g45850, LOC_Os01g04910, LOC_Os01g60040, LOC_Os03g04950, LOC_Os05g02310, LOC_Os01g61620, LOC_Os03g29490, LOC_Os03g52355, LOC_Os04g54940, LOC_Os10g40170, LOC_Os06g44750, LOC_Os10g30860, LOC_Os07g34020, LOC_Os03g14500, LOC_Os09g22550, LOC_Os01g46980, LOC_Os05g23580, LOC_Os10g34230, LOC_Os03g45930, LOC_Os03g56790, LOC_Os06g15360, LOC_Os02g44690,
LOC_Os03g61240, LOC_Os05g37900, LOC_Os08g41210, LOC_Os10g21308, LOC_Os08g15312, LOC_Os08g06420, LOC_Os06g46670, LOC_Os01g16810, LOC_Os06g51290, LOC_Os06g14450, LOC_Os04g25400, LOC_Os07g10440, LOC_Os01g58220, LOC_Os04g34170, LOC_Os09g07730, LOC_Os03g42370, LOC_Os11g05130, LOC_Os05g30500, LOC_Os08g33750, LOC_Os12g38670, LOC_Os05g46740, LOC_Os03g63700, LOC_Os10g21358, LOC_Os03g43350, LOC_Os12g21850,
LOC_Os03g44970, LOC_Os05g06340, LOC_Os11g01210, LOC_Os09g38010, LOC_Os09g31370, LOC_Os04g40380, LOC_Os12g30520, LOC_Os06g49990, LOC_Os06g41480, LOC_Os01g47350, LOC_Os08g33390, LOC_Os05g38770, LOC_Os03g45400, LOC_Os11g41990, LOC_Os06g04090, LOC_Os11g36490, LOC_Os01g48990, LOC_Os04g57510, LOC_Os01g65900, LOC_Os08g05450, LOC_Os01g04900, LOC_Os04g55730, LOC_Os04g51190, LOC_Os02g24628, LOC_Os10g21332,
LOC_Os01g14850, LOC_Os01g74510, LOC_Os03g02800, LOC_Os03g56370, LOC_Os01g14110, LOC_Os07g02630, LOC_Os06g39752, LOC_Os02g13555, LOC_Os06g10070, LOC_Os02g28820, LOC_Os05g48810, LOC_Os06g10200, LOC_Os09g04680, LOC_Os11g43740, LOC_Os09g31470, LOC_Os04g24610, LOC_Os08g34910, LOC_Os03g51550, LOC_Os10g22210, LOC_Os09g04760, LOC_Os05g05820, LOC_Os11g05290, LOC_Os05g37225, LOC_Os12g05200, LOC_Os03g39432,
LOC_Os03g04390, LOC_Os01g01600, LOC_Os07g37750, LOC_Os03g13730, LOC_Os02g36380, LOC_Os04g44850, LOC_Os03g28204, LOC_Os05g32350, LOC_Os04g44830, LOC_Os03g21000, LOC_Os02g26814, LOC_Os07g06130, LOC_Os01g64020, LOC_Os09g32330, LOC_Os02g07790, LOC_Os07g06315, LOC_Os09g19954, LOC_Os02g57490, LOC_Os10g03430, LOC_Os08g38060, LOC_Os11g18970, LOC_Os06g43850, LOC_Os12g02830, LOC_Os05g38370, LOC_Os03g61670,
LOC_Os02g13150, LOC_Os05g38120, LOC_Os10g17580, LOC_Os03g50790, LOC_Os05g23440, LOC_Os08g25880, LOC_Os07g06345, LOC_Os09g24620, LOC_Os07g07950, LOC_Os05g38800, LOC_Os03g14980, LOC_Os05g31785, LOC_Os03g23020, LOC_Os04g21720, LOC_Os01g13270, LOC_Os10g21272, LOC_Os02g43860, LOC_Os01g41010, LOC_Os02g48800, LOC_Os01g39970, LOC_Os05g34940, LOC_Os09g20660, LOC_Os02g43010, LOC_Os06g40960, LOC_Os09g35960,
LOC_Os06g13010, LOC_Os01g36570, LOC_Os06g07830, LOC_Os09g32250, LOC_Os08g24410, LOC_Os10g42072, LOC_Os01g54220, LOC_Os07g40150, LOC_Os06g42680, LOC_Os03g14260, LOC_Os02g21430, LOC_Os01g47820, LOC_Os05g34610, LOC_Os10g29560, LOC_Os05g41110, LOC_Os07g17320, LOC_Os07g15680, LOC_Os01g18790, LOC_Os10g21214, LOC_Os06g44770, LOC_Os09g12770, LOC_Os07g40290, LOC_Os11g26980, LOC_Os11g13840, LOC_Os04g24430,
LOC_Os10g17430, LOC_Os03g17180, LOC_Os05g34650, LOC_Os05g47500, LOC_Os09g25860, LOC_Os09g17630, LOC_Os05g48900, LOC_Os04g16670, LOC_Os05g45830, LOC_Os05g34600, LOC_Os07g07620, LOC_Os03g49170, LOC_Os08g36380, LOC_Os01g04990, LOC_Os10g41689, LOC_Os07g07080, LOC_Os01g51140, LOC_Os03g08260, LOC_Os07g37300, LOC_Os05g19370, LOC_Os10g41692, LOC_Os02g49690, LOC_Os01g69240, LOC_Os02g08000, LOC_Os02g54500,
LOC_Os02g39740, LOC_Os03g42820, LOC_Os01g55320, LOC_Os10g38216, LOC_Os02g56770, LOC_Os03g48030, LOC_Os03g59590, LOC_Os09g06740, LOC_Os01g49440, LOC_Os08g12980, LOC_Os01g27530, LOC_Os02g01560, LOC_Os03g42290, LOC_Os05g06270, LOC_Os02g07450, LOC_Os06g34020, LOC_Os12g25440, LOC_Os09g21940, LOC_Os06g11660, LOC_Os06g42810, LOC_Os01g44090, LOC_Os07g43070, LOC_Os06g29260, LOC_Os01g08220, LOC_Os10g05030,
LOC_Os09g29130, LOC_Os03g20900, LOC_Os10g02630, LOC_Os10g30870, LOC_Os07g10840, LOC_Os07g07210, LOC_Os04g43020, LOC_Os03g62900, LOC_Os03g11900, LOC_Os11g36430, LOC_Os04g14510, LOC_Os08g14230, LOC_Os07g26440, LOC_Os01g02040, LOC_Os06g20210, LOC_Os10g01164, LOC_Os03g18170, LOC_Os05g31480, LOC_Os12g13670, LOC_Os05g01530, LOC_Os03g27310, LOC_Os01g04320, LOC_Os12g36800, LOC_Os04g33780, LOC_Os04g39430,
LOC_Os02g20410, LOC_Os05g37350, LOC_Os06g03850, LOC_Os08g15280, LOC_Os12g10020, LOC_Os06g22150, LOC_Os03g51640, LOC_Os10g08010, LOC_Os03g15730, LOC_Os03g52280, LOC_Os07g25710, LOC_Os07g30230, LOC_Os06g36160, LOC_Os02g13580, LOC_Os09g29870, LOC_Os11g37980, LOC_Os01g51634, LOC_Os09g17760, LOC_Os10g25674, LOC_Os05g46390, LOC_Os03g48450, LOC_Os06g41930, LOC_Os01g56930, LOC_Os08g15070, LOC_Os04g39100,
LOC_Os02g46940, LOC_Os06g04300, LOC_Os06g08490, LOC_Os04g14654, LOC_Os06g03610, LOC_Os03g18550, LOC_Os08g42080, LOC_Os02g07960, LOC_Os07g34360, LOC_Os02g51470, LOC_Os12g28770, LOC_Os04g14990, LOC_Os01g19480, LOC_Os12g02030, LOC_Os04g10250, LOC_Os02g01060, LOC_Os07g07050, LOC_Os07g40300, LOC_Os05g29700, LOC_Os01g54540, LOC_Os02g14710, LOC_Os04g01230, LOC_Os04g33030, LOC_Os07g20260, LOC_Os05g12580,
LOC_Os08g33488, LOC_Os08g16030, LOC_Os08g34470, LOC_Os10g30640, LOC_Os06g41910, LOC_Os03g10040, LOC_Os04g13540, LOC_Os02g41790, LOC_Os10g38238, LOC_Os02g15760, LOC_Os03g12950, LOC_Os02g54720, LOC_Os03g63980, LOC_Os04g41150, LOC_Os09g24860, LOC_Os04g54930, LOC_Os03g51580, LOC_Os01g29804, LOC_Os04g38740, LOC_Os04g23420, LOC_Os03g12180, LOC_Os07g18050, LOC_Os05g38950, LOC_Os08g17990, LOC_Os02g47640,
LOC_Os07g46450, LOC_Os04g44160, LOC_Os12g27640, LOC_Os02g41890, LOC_Os01g68104, LOC_Os07g05030, LOC_Os05g15640, LOC_Os02g44700, LOC_Os03g52239, LOC_Os02g24636, LOC_Os04g02140, LOC_Os05g15680, LOC_Os02g29550, LOC_Os03g13710, LOC_Os01g62244, LOC_Os01g12070, LOC_Os03g49830, LOC_Os03g58500, LOC_Os06g03960, LOC_Os12g02120, LOC_Os02g21530, LOC_Os05g25040, LOC_Os02g05710, LOC_Os01g12040, LOC_Os03g07940,
LOC_Os12g36180, LOC_Os06g48030, LOC_Os08g34984, LOC_Os01g67150, LOC_Os06g16350, LOC_Os05g19590, LOC_Os03g19180, LOC_Os02g05470, LOC_Os03g27780, LOC_Os02g51280, LOC_Os03g52640, LOC_Os01g31810, LOC_Os05g23740, LOC_Os01g46850, LOC_Os01g45439, LOC_Os03g15440, LOC_Os02g56130, LOC_Os06g14406, LOC_Os03g37460, LOC_Os01g56820, LOC_Os02g21110, LOC_Os02g42950, LOC_Os01g51260, LOC_Os10g39740, LOC_Os05g44100,
LOC_Os01g61090, LOC_Os07g08000, LOC_Os06g47150, LOC_Os08g02300, LOC_Os03g47200, LOC_Os07g04440, LOC_Os02g46560, LOC_Os08g34950, LOC_Os07g37850, LOC_Os06g18160, LOC_Os01g38880, LOC_Os01g11550, LOC_Os02g47970, LOC_Os06g23310, LOC_Os01g68860, LOC_Os07g37290, LOC_Os04g16745, LOC_Os07g28880, LOC_Os07g49340, LOC_Os03g59200, LOC_Os10g30530, LOC_Os07g06620, LOC_Os04g45810, LOC_Os03g29950, LOC_Os05g23670,
LOC_Os09g13880, LOC_Os02g56600, LOC_Os10g21230, LOC_Os11g10980, LOC_Os01g63150, LOC_Os08g41130, LOC_Os06g48750, LOC_Os03g29680, LOC_Os01g25890, LOC_Os04g54430, LOC_Os06g08270, LOC_Os06g43860, LOC_Os07g31400, LOC_Os09g24190, LOC_Os02g03620, LOC_Os03g13740, LOC_Os11g41890, LOC_Os08g19210, LOC_Os02g51570, LOC_Os05g22630, LOC_Os06g02590, LOC_Os10g21310, LOC_Os05g01540, LOC_Os03g10650, LOC_Os06g40360,
LOC_Os03g15940, LOC_Os11g29810, LOC_Os03g39640, LOC_Os01g66860, LOC_Os12g35740, LOC_Os02g25900, LOC_Os08g37750, LOC_Os03g14850, LOC_Os02g06510, LOC_Os04g14630, LOC_Os02g53360, LOC_Os01g70410, LOC_Os07g06070, LOC_Os04g30870, LOC_Os10g37180, LOC_Os06g05240, LOC_Os01g72020, LOC_Os10g37500, LOC_Os06g45900, LOC_Os04g46060, LOC_Os06g05660, LOC_Os01g51010, LOC_Os02g02500, LOC_Os01g55580, LOC_Os07g26650,
LOC_Os09g21670, LOC_Os03g51660, LOC_Os01g56810, LOC_Os10g21240, LOC_Os09g26370, LOC_Os04g28880, LOC_Os02g07170, LOC_Os03g45330, LOC_Os04g40310, LOC_Os02g33430, LOC_Os07g12320, LOC_Os03g63060, LOC_Os03g59580, LOC_Os08g40700, LOC_Os05g34560, LOC_Os05g31040, LOC_Os03g57170, LOC_Os08g34560, LOC_Os01g29790, LOC_Os04g16726, LOC_Os06g40850, LOC_Os01g17390, LOC_Os11g32759, LOC_Os01g32770, LOC_Os01g43230,
LOC_Os03g16670, LOC_Os08g03579, LOC_Os01g59510, LOC_Os12g33165, LOC_Os04g08450, LOC_Os03g32790, LOC_Os08g33076, LOC_Os08g07010, LOC_Os09g15700, LOC_Os02g57420, LOC_Os07g04650, LOC_Os03g55760, LOC_Os01g67500, LOC_Os10g33310, LOC_Os02g49720, LOC_Os03g22900, LOC_Os02g34570, LOC_Os03g18370, LOC_Os09g10950, LOC_Os03g52475, LOC_Os05g46280, LOC_Os11g40564, LOC_Os05g15790, LOC_Os02g22690, LOC_Os04g17120,
LOC_Os01g15020, LOC_Os03g55450, LOC_Os03g02900, LOC_Os09g26360, LOC_Os06g30370, LOC_Os02g44370, LOC_Os11g37090, LOC_Os09g20880, LOC_Os09g19830, LOC_Os03g03390, LOC_Os02g09720, LOC_Os04g42050, LOC_Os03g14610, LOC_Os08g07240, LOC_Os02g31940, LOC_Os08g06320, LOC_Os11g40510, LOC_Os07g40974, LOC_Os12g23180, LOC_Os07g49390, LOC_Os03g38534, LOC_Os03g11410, LOC_Os06g08480, LOC_Os05g05310, LOC_Os02g41990,
LOC_Os04g53540, LOC_Os03g11300, LOC_Os03g55930, LOC_Os01g55120, LOC_Os05g07632, LOC_Os01g49690, LOC_Os04g48720, LOC_Os02g57250, LOC_Os01g03420, LOC_Os01g16110, LOC_Os01g01940, LOC_Os05g29000, LOC_Os08g33590, LOC_Os09g29820, LOC_Os03g10400, LOC_Os07g43604, LOC_Os03g12790, LOC_Os11g08970, LOC_Os04g49520, LOC_Os07g39850, LOC_Os06g30820, LOC_Os12g36680
